N(7)-methylguanine-tRNA biosynthesis in Lactobacillus selangorensis

Class: tRNA modification. Proteins placed by automatic annotation (unreviewed entries).

Member: tRNA (guanine(46)-N(7))-methyltransferase (EC 2.1.1.33). Genes: trmB (IV40_GL000029, A0A0R2FZ14)
  guanosine(46) in tRNA + S-adenosyl-L-methionine = N(7)-methylguanosine(46) in tRNA + S-adenosyl-L-homocysteine [RHEA:42708]
